A KEGG organism pathway
Organism: Stenotrophomonas lactitubi (Prokaryotes > Bacteria > other Gammaproteobacteria > Stenotrophomonas)
The steps and any description are KEGG's general ones. This genome's genes are matched to them by orthology.
Only part of this genome's gene assignments is listed here.

[Reactions]
L-Selenomethionine => Selenomethionyl-tRNA(Met). ATP + L-Selenomethionine + tRNA(Met) <=> AMP + Diphosphate + Selenomethionyl-tRNA(Met) (R04773, EC 6.1.1.10). Catalysed by methionyl-tRNA synthetase: metG (AB9L18_05700).
Selenite => Hydrogen selenide. Hydrogen selenide + 3 NADP+ + 3 H2O <=> Selenite + 3 NADPH + 5 H+ (R03596, EC 1.8.1.9). Catalysed by thioredoxin reductase (NADPH): trxB (AB9L18_10510).
Methylselenic acid => Methaneselenol. 2 NADPH + 2 H+ + Methylselenic acid <=> 2 NADP+ + 2 H2O + Methaneselenol (R09372, EC 1.8.1.9). Catalysed by thioredoxin reductase (NADPH): trxB.

Name of this pathway: Selenocompound metabolism - Stenotrophomonas lactitubi
KEGG pathway slab00450
Class: Metabolism > Metabolism of other amino acids
